Organism: Brassica oleracea
Source: MapMan bin assignment (PLAZA 5.0)

Genes assigned to this bin (1):
- BolC8t49011H

MapMan bin: DNA damage response > DNA repair polymerase activities > DNA polymerase lambda (POLL)
Identifier: 14.2.4
Parent bin: DNA damage response > DNA repair polymerase activities
